caffeoylglucarate biosynthesis

Organism: Zea mays Il14H
Source: MaizeGDB_E2P2_Il14H E2P2 pathway table (computationally predicted pathway/genome database)

Identifier: PWY-6673
Pathway class: Phenylpropanoid Derivative Biosynthesis
Linked pathways: trans-caffeate -> phenylpropanoid biosynthesis, initial reactions
Evidence in the reference record: computational

Summary (from the reference record of this pathway):
In Solanum lycopersicum cotyledons, the major intermediates of phenylpropanoid metabolism are chlorogenic acid and 2-O-caffeoylglucarate. In quantitative analysis these two compounds appear to be in a precursor-product relation. Protein extracts of tomato cotyledons were able to catalyze the formation of caffeoylglucaric acid when chlorogenic acid was supplied as the acyl donor [PMID 16665274]. Glucaric acid is the oxidation product of glucose and 2-O-caffeoylglucarate is the acylated product. The biosynthesis of the hydrocinnamic acid esters has for long been thought be similar to the caffeic acid ester, the chlorogenic acid. Alternate routes of enzymic synthesis are being pursued such as the possibility of chlorogenic acid acting as an acyl donor molecule for caffeoyltransferases [PMID 16667263]. Leaves of Solanum lycopersicum plants accumulate caffeate esters with quinate, glucarate and galactarate. These esters are formed by the action of three enzymes; caffeate CoA ligase, caffeoyl-CoA quinate caffeoyltransferase and chlorogenate-glucarate caffeoyltransferase as shown in the above pathway [PMID 20880851].

Reaction steps:
1. trans-caffeate + coenzyme A + ATP => (E)-caffeoyl-CoA + AMP + diphosphate (EC 6.2.1.12; RXN-1126)
   enzyme: 4-coumarate--CoA ligase, encoded by Zm00028ab002480, Zm00028ab004300, Zm00028ab041460, Zm00028ab183440, Zm00028ab193440, Zm00028ab240150, Zm00028ab344910, Zm00028ab386760, Zm00028ab399480, Zm00028ab414010
2. (E)-caffeoyl-CoA + L-quinate <=> chlorogenate + coenzyme A (EC 2.3.1; RXN-2622)
   no enzyme is linked to this step in the database
3. D-glucarate + chlorogenate => 2-O-caffeoylglucarate + L-quinate (EC 2.3.1.98; 2.3.1.98-RXN)
   enzyme: chlorogenate--glucarate O-hydroxycinnamoyltransferase, encoded by Zm00028ab115270, Zm00028ab232440, Zm00028ab253820

Genes (13): Zm00028ab002480, Zm00028ab004300, Zm00028ab041460, Zm00028ab183440, Zm00028ab193440, Zm00028ab240150, Zm00028ab344910, Zm00028ab386760, Zm00028ab399480, Zm00028ab414010, Zm00028ab115270, Zm00028ab232440, Zm00028ab253820
